One subsystem of EMBL GEMs Catelliglobosispora koreensis DSM 44566, a genome-scale metabolic model of Catelliglobosispora koreensis DSM 44566: 6 reactions and 6 genes.
The model file names no subsystems; reactions are grouped by the subsystem or pathway that their identifiers have in BiGG, VMH, KEGG or MetaCyc, so a group may be only a fragment of its pathway.

- ATP + Coenzyme A + Hexadecanoate (n-C16:0) => AMP + Palmitoyl-CoA (n-C16:0CoA) + Diphosphate in the cytosol. Fatty acid  CoA ligase  hexadecanoate (EC 6.2.1.3), encoded by WP_020519007.1 or WP_020519774.1 or WP_020522589.1 or WP_020523227.1 or WP_026208389.1 or WP_083929784.1.
- ATP + Coenzyme A + Hexadecenoate (n-C16:1) => AMP + Hexadecenoyl-CoA (n-C16:1CoA) + Diphosphate in the cytosol. Fatty acid  CoA ligase  hexadecenoate, encoded by WP_020519007.1 or WP_020522589.1 or WP_020523227.1 or WP_083929784.1.
- ATP + Coenzyme A + Octadecanoate (n-C18:0) => AMP + Diphosphate + Stearoyl-CoA (n-C18:0CoA) in the cytosol. Fatty acid  CoA ligase  octadecanoate (EC 6.2.1.3), encoded by WP_020523227.1.
- ATP + Coenzyme A + Octadecenoate (n-C18:1) => AMP + Octadecenoyl-CoA (n-C18:1CoA) + Diphosphate in the cytosol. Fatty acid  CoA ligase  octadecenoate, encoded by WP_020519007.1 or WP_020522589.1 or WP_020523227.1 or WP_083929784.1.
- ATP + Coenzyme A + Arachidic acid => AMP + Diphosphate + Arachidyl coenzyme A in the cytosol. Fatty-acid--CoA ligase, encoded by WP_020523227.1.
- ATP + Coenzyme A + Octanoate (n-C8:0) => AMP + Octanoyl-CoA (n-C8:0CoA) + Diphosphate in the cytosol. Fatty-acid--CoA ligase (octanoate) (EC 6.2.1.3), encoded by WP_020523227.1.

Subsystem: Fatty acid activation